Pathway: Biotin metabolism - Fulmarus glacialis (Northern fulmar)
KEGG pathway fga00780
Organism: Fulmarus glacialis (Northern fulmar) (Eukaryotes > Animals > Birds > other Neoaves)
The steps and any description are KEGG's general ones. This genome's genes are matched to them by orthology.
Class: Metabolism > Metabolism of cofactors and vitamins

## Reactions
- Malonyl-[acp] methyl ester => 3-Ketoglutaryl-[acp] methyl ester. Malonyl-[acp] methyl ester + Malonyl-[acyl-carrier protein] <=> 3-Ketoglutaryl-[acp] methyl ester + CO2 + Acyl-carrier protein (R10115, EC 2.3.1.179). Catalysed by 3-oxoacyl-[acyl-carrier-protein] synthase II: OXSM (104071238).
- Glutaryl-[acp] methyl ester => 3-Ketopimeloyl-[acp] methyl ester. Glutaryl-[acp] methyl ester + Malonyl-[acyl-carrier protein] <=> 3-Ketopimeloyl-[acp] methyl ester + CO2 + Acyl-carrier protein (R10119, EC 2.3.1.179). Catalysed by 3-oxoacyl-[acyl-carrier-protein] synthase II: OXSM.
- Biotin => Biotinyl-5'-AMP. ATP + Biotin <=> Diphosphate + Biotinyl-5'-AMP (R01074, EC 6.3.4.10, 6.3.4.11, 6.3.4.15, 6.3.4.9). Catalysed by biotin---protein ligase: 104072328.
- Biotinyl-5'-AMP => Holo-[carboxylase]. Biotinyl-5'-AMP + Apo-[carboxylase] <=> AMP + Holo-[carboxylase] (R05145, EC 6.3.4.10, 6.3.4.11, 6.3.4.15, 6.3.4.9). Catalysed by biotin---protein ligase: 104072328.
- Biocytin => L-Lysine + Biotin. Biocytin + H2O <=> Biotin + L-Lysine (R01077, EC 3.5.1.12). Catalysed by biotinidase: BTD (104072840).
